Methane metabolism - Parageobacillus toebii NBRC 107807
KEGG pathway ptb00680
Organism: Parageobacillus toebii NBRC 107807 (Prokaryotes > Bacteria > Bacilli > Parageobacillus)
Genes are placed on KEGG's reference pathway by orthology. The organism may not use every step.
Class: Metabolism > Energy metabolism

## Formaldehyde assimilation, ribulose monophosphate pathway (module M00345, complete in this genome)
1. D-Ribulose 5-phosphate + Formaldehyde <=> D-arabino-Hex-3-ulose 6-phosphate (R05338, EC 4.1.2.43). Catalysed by 3-hexulose-6-phosphate synthase: hxlA (DER53_08130).
2. D-arabino-Hex-3-ulose 6-phosphate <=> D-Fructose 6-phosphate (R05339, EC 5.3.1.27). Catalysed by 6-phospho-3-hexuloisomerase: hxlB (DER53_08125).
3. D-Fructose 6-phosphate => D-Fructose 1,6-bisphosphate. ATP + D-Fructose 6-phosphate <=> ADP + D-Fructose 1,6-bisphosphate (R00756, EC 2.7.1.11). Catalysed by 6-phosphofructokinase 1: pfkA (DER53_01265).
4. D-Fructose 1,6-bisphosphate <=> D-Glyceraldehyde 3-phosphate. D-Fructose 1,6-bisphosphate <=> Glycerone phosphate + D-Glyceraldehyde 3-phosphate (R01068, EC 4.1.2.13). Catalysed by fructose-bisphosphate aldolase, class II: DER53_04185, fba (DER53_15230).

## Serine biosynthesis, glycerate-3P => serine (module M00020, partly present)
1. 3-Phospho-D-glycerate => 3-Phosphonooxypyruvate. 3-Phospho-D-glycerate + NAD+ <=> 3-Phosphonooxypyruvate + NADH + H+ (R01513, EC 1.1.1.95). Catalysed by D-3-phosphoglycerate dehydrogenase / 2-oxoglutarate reductase: DER53_15815.
2. 3-Phosphonooxypyruvate => O-Phospho-L-serine. O-Phospho-L-serine + 2-Oxoglutarate <=> 3-Phosphonooxypyruvate + L-Glutamate (R04173, EC 2.6.1.52). Catalysed by phosphoserine aminotransferase: serC (DER53_07770).
3. O-Phospho-L-serine => L-Serine. Reaction R00582. No gene is listed for this step.

## Further reactions
* Glycine => L-Serine. 5,10-Methylenetetrahydrofolate + Glycine + H2O <=> Tetrahydrofolate + L-Serine (R00945, EC 2.1.2.1). Catalysed by glycine hydroxymethyltransferase: DER53_04080.
* 2-Phospho-D-glycerate <=> Phosphoenolpyruvate. 2-Phospho-D-glycerate <=> Phosphoenolpyruvate + H2O (R00658, EC 4.2.1.11). Catalysed by enolase 1/2/3: eno (DER53_02765).
* Oxaloacetate => (S)-Malate. (S)-Malate + NAD+ <=> Oxaloacetate + NADH + H+ (R00342, EC 1.1.1.37). Catalysed by malate dehydrogenase: mdh (DER53_01225).
* Acetate <=> Acetyl phosphate. ATP + Acetate <=> ADP + Acetyl phosphate (R00315, EC 2.7.2.1). Catalysed by acetate kinase: DER53_01370.
* Acetyl phosphate <=> Acetyl-CoA. Acetyl-CoA + Orthophosphate <=> CoA + Acetyl phosphate (R00230, EC 2.3.1.8). Catalysed by phosphate acetyltransferase: pta (DER53_04325).
* Acetate <=> Acetyl-CoA. ATP + Acetate + CoA <=> AMP + Diphosphate + Acetyl-CoA (R00235, EC 6.2.1.1). Catalysed by acetyl-CoA synthetase: DER53_01360, DER53_01410, acsA (DER53_01465).
* (2R)-O-Phospho-3-sulfolactate => (2R)-3-Sulfolactate. (2R)-O-Phospho-3-sulfolactate + H2O <=> (2R)-3-Sulfolactate + Orthophosphate (R05789, EC 3.1.3.71). Catalysed by 2-phosphosulfolactate phosphatase: DER53_09215.
* (2R)-3-Sulfolactate => 3-Sulfopyruvate. (2R)-3-Sulfolactate + NAD+ <=> 3-Sulfopyruvate + NADH + H+ (R07136, EC 1.1.1.37). Catalysed by malate dehydrogenase: mdh.
* D-Fructose 1,6-bisphosphate => D-Fructose 6-phosphate. D-Fructose 1,6-bisphosphate + H2O <=> D-Fructose 6-phosphate + Orthophosphate (R00762, EC 3.1.3.11). Catalysed by fructose-1,6-bisphosphatase II: glpX (DER53_04170).
* L-Serine => 5,10-Methylenetetrahydromethanopterin. L-Serine + 5,6,7,8-Tetrahydromethanopterin <=> 5,10-Methylenetetrahydromethanopterin + Glycine + H2O (R09099, EC 2.1.2.1). Catalysed by glycine hydroxymethyltransferase: DER53_04080.
* 2-Phospho-D-glycerate <=> 3-Phospho-D-glycerate (R01518, EC 5.4.2.12). Catalysed by 2,3-bisphosphoglycerate-independent phosphoglycerate mutase: DER53_02770.
* Formate => CO2. Formate + NAD+ <=> H+ + CO2 + NADH (R00519, EC 1.17.1.9). Catalysed by formate dehydrogenase major subunit: fdhF (DER53_06925).

## Modules complete in this genome
* Formaldehyde assimilation, ribulose monophosphate pathway (M00345)
